Lipoprotein biosynthesis (signal peptide cleavage) in Sphingomonas leidyi

Class: Protein modification. Proteins placed by automatic annotation (unreviewed entries).

Other members. Genes: lspA (FHR20_002352, A0A7X5V055), lspA (FHR20_004241, A0A7X5ZXW9)
